Propanoyl-CoA degradation in Sphingomonas ginsenosidivorax

Class: Metabolic intermediate metabolism. Proteins placed by automatic annotation (unreviewed entries).

Sub-pathway: succinyl-CoA from propanoyl-CoA
Step 1 of 3: propionyl-CoA carboxylase (EC 6.4.1.3). Genes: FSB78_13490 (A0A5C6UGE0)
  propanoyl-CoA + hydrogencarbonate + ATP = (S)-methylmalonyl-CoA + ADP + phosphate + H(+) [RHEA:23720]
